Organism: Rattus norvegicus (translated from human by orthology)

Regulation collected from pathway and interaction resources:
1. A0A0G2JSI8 regulates transcription of [this gene product] [HTRIdb; PMID 20610535]
2. Foxp3 regulates transcription of [this gene product] [HTRIdb; PMID 20554955]
3. Binding partners, no direction known: Scoc [HINT, HuRI; PMID 33961781]

Target: C11h21orf91
Identifier: A0A8I6ARB3